Transferases: transferring sulfur-containing groups (EC 2.8) in the metabolic network bigg_iAF987 of Geobacter metallireducens (strain ATCC 53774 / DSM 7210 / GS-15)

- Benzylsuccinate CoA-transferase (BZSCT): succinyl-CoA + Benzylsuccinate <=> succinate + Benzylsuccinyl-CoA [cytoplasm]. Genes: Gmet_1522 and Gmet_1521. EC 2.8.3.15
- 3-oxoacid CoA-transferase (Succinyl-CoA: acetoacetate) (OCOAT1): acetoacetyl-CoA + succinate <=> succinyl-CoA + acetoacetate [cytoplasm]. Genes: (Gmet_3297 and Gmet_3296) or Gmet_3294 or Gmet_2054 or Gmet_3304. EC 2.8.3.5
- Propanoyl-CoA: succinate CoA-transferase (PPCSCT): propanoate + succinyl-CoA <=> propanoyl-CoA + succinate [cytoplasm]. Genes: Gmet_1125. EC 2.8.3.1, 2.8.3.18, 2.8.3.27
- Succinyl-CoA:acetate CoA transferase (SUCOAACTr): acetyl-CoA + succinate <=> succinyl-CoA + acetate [cytoplasm]. Genes: Gmet_3044 or Gmet_1730. EC 2.8.3.18
